salidroside biosynthesis

Organism: Dioscorea rotundata
Source: DrotundataCyc enzyme list, placed on PMN pathways by enzyme name (computationally predicted pathway/genome database)

Identifier: PWY-6802
Pathway class: Secondary Metabolite Biosynthesis
Evidence in the reference record: computational

Summary (from the reference record of this pathway):
salidroside is an important pharmaceutical compound isolated from Rhodiola species. These species are mainly found in alpine regions of Asia and Scandinavia. salidroside is an adaptogen with medicinal properties such as anti-fatigue, anti-senescence and anti-radiation effects. Natural habitats are limiting for its continuous supply and the cultivation of this plant requires 4-5 years, therefore, alternate ways to produce salidroside have been explored using in vitro studies. salidroside is a phenylethanoid glycoside and is derived from phenylalanine or L-tyrosine. Over expression of PAL gene did not increase salidroside production as shown in this study [PMID 18426479]. salidroside production, using Rhodiola sachalinensis hairy roots induced by Agrobacterium rhizogenes gave promising yields. The optimal concentration of the precursors; tyrosol, phenylalanine and L-tyrosine along with elicitor concentration was established in this study [PMID 17329834]. salidroside is mainly found in the roots. The glycosylation of tyrosol is the final step of the biosynthesis of salidroside, the glycosyltransferases responsible for salidroside biosynthesis have been isolated [PMID 21497865] and [PMID 17333022]. The biosynthesis of tyrosol was worked out latter; its precursor was thought to be tyramine, which is synthesized from L-tyrosine. The isolation and over expression of a tyrosine decarboxylase resulted in the increase in tyrosol and salidroside production, indicating its role in the biosynthesis of salidroside [PMID 21538102]. Further, in this study [PMID 15227984] it has been shown that red light promotes salidroside production but decreases the plant biomass.

Reactions in order:
1. L-tyrosine + H+ => tyramine + CO2 (EC 4.1.1.28, 4.1.1.25; TYROSINE-DECARBOXYLASE-RXN)
   enzyme: tyrosine decarboxylase, encoded by DRNTG_18951, DRNTG_18954, DRNTG_15465, DRNTG_16331, DRNTG_25990, DRNTG_26683, DRNTG_05202, DRNTG_05911, DRNTG_08472
2. tyramine + dioxygen + H2O => (4-hydroxyphenyl)acetaldehyde + ammonium + hydrogen peroxide (EC 1.4.3.4; RXN-5821)
   no enzyme is linked to this step in the database
3. H+ + (4-hydroxyphenyl)acetaldehyde + NADH => 4-tyrosol + NAD+ (EC 1.1.1.1; RXN3O-4113)
   no enzyme is linked to this step in the database
4. 4-tyrosol + UDP-α-D-glucose => salidroside + UDP + H+ (RXN-12370)
   enzyme: tyrosol UDP-glucosyltransferase, encoded by DRNTG_12254, DRNTG_14549, DRNTG_14550, DRNTG_20375, DRNTG_06992, DRNTG_06993, DRNTG_05922

Genes (16): DRNTG_18951, DRNTG_18954, DRNTG_15465, DRNTG_16331, DRNTG_25990, DRNTG_26683, DRNTG_05202, DRNTG_05911, DRNTG_08472, DRNTG_12254, DRNTG_14549, DRNTG_14550, DRNTG_20375, DRNTG_06992, DRNTG_06993, DRNTG_05922
